Glycerol degradation via glycerol kinase pathway in Bradyrhizobium niftali

Class: Polyol metabolism. Proteins placed by automatic annotation (unreviewed entries).

Sub-pathway: sn-glycerol 3-phosphate from glycerol
Step 1 of 1: glycerol kinase (EC 2.7.1.30). Genes: glpK (E4K65_24775, A0A4Y9LS01)
  glycerol + ATP = sn-glycerol 3-phosphate + ADP + H(+) [RHEA:21644]
